Organism: Laticauda laticaudata. Proteins placed by automatic annotation (unreviewed entries).

Member: [heparan sulfate]-glucosamine N-sulfotransferase (EC 2.8.2.8). Genes: NDST1 (A0A8C5RY87)
  alpha-D-glucosaminyl-[heparan sulfate](n) + 3'-phosphoadenylyl sulfate = N-sulfo-alpha-D-glucosaminyl-[heparan sulfate](n) + adenosine 3',5'-bisphosphate + 2 H(+) [RHEA:21980]
Member: protein xylosyltransferase (EC 2.4.2.26). Genes: XYLT1 (A0A8C5REY3), XYLT2 (A0A8C5SMG6)
  L-seryl-[protein] + UDP-alpha-D-xylose = 3-O-(beta-D-xylosyl)-L-seryl-[protein] + UDP + H(+) [RHEA:50192]

Pathway: heparan sulfate biosynthesis (glycan metabolism) in Laticauda laticaudata.
